Pathway: Porphyrin metabolism - Melitaea cinxia (Glanville fritillary)
KEGG pathway mcix00860
Organism: Melitaea cinxia (Glanville fritillary) (Eukaryotes > Animals > Insects > Lepidoptera)
Genes are placed on KEGG's reference pathway by orthology. The organism may not use every step.
Class: Metabolism > Metabolism of cofactors and vitamins

[Heme biosynthesis, plants and bacteria, glutamate => heme (module M00121, partly present)]
(1) L-Glutamate => L-Glutamyl-tRNA(Glu). tRNA(Glu) + L-Glutamate + ATP <=> L-Glutamyl-tRNA(Glu) + Diphosphate + AMP (R05578, EC 6.1.1.17). Catalysed by glutamyl-tRNA synthetase: GluRS-m (123662942); bifunctional glutamyl/prolyl-tRNA synthetase: GluProRS (123662048).
(2) L-Glutamyl-tRNA(Glu) => (S)-4-Amino-5-oxopentanoate. Reaction R04109. No gene is listed for this step.
(3) (S)-4-Amino-5-oxopentanoate => 5-Aminolevulinate. Reaction R02272. No gene is listed for this step.
(4) 5-Aminolevulinate => Porphobilinogen. Reaction R00036. No gene is listed for this step.
(5) Porphobilinogen => Hydroxymethylbilane. 4 Porphobilinogen + H2O <=> Hydroxymethylbilane + 4 Ammonia (R00084, EC 2.5.1.61). Catalysed by hydroxymethylbilane synthase: l(3)02640 (123667516).
(6) Hydroxymethylbilane => Uroporphyrinogen III. Hydroxymethylbilane <=> Uroporphyrinogen III + H2O (R03165, EC 4.2.1.75). Catalysed by uroporphyrinogen-III synthase: Uros1 (123661538).
(7) Uroporphyrinogen III => Coproporphyrinogen III. Uroporphyrinogen III <=> Coproporphyrinogen III + 4 CO2 (R03197, EC 4.1.1.37). Catalysed by uroporphyrinogen decarboxylase: Urod (123670381).
(8) Coproporphyrinogen III => Protoporphyrinogen IX. Coproporphyrinogen III + Oxygen <=> Protoporphyrinogen IX + 2 CO2 + 2 H2O (R03220, EC 1.3.3.3). Catalysed by coproporphyrinogen III oxidase: Coprox (123658150).
(9) Protoporphyrinogen IX => Protoporphyrin. Protoporphyrinogen IX + 3 Oxygen <=> Protoporphyrin + 3 Hydrogen peroxide (R03222, EC 1.3.3.4). Catalysed by protoporphyrinogen/coproporphyrinogen III oxidase: Ppox (123655187).
(10) Protoporphyrin => Heme. Protoporphyrin + Fe2+ <=> Heme + 2 H+ (R00310, EC 4.98.1.1). Catalysed by protoporphyrin/coproporphyrin ferrochelatase: FeCH (123666152).

[Heme biosynthesis, bacteria, glutamyl-tRNA => coproporphyrin III => heme (module M00926, partly present)]
(1) L-Glutamyl-tRNA(Glu) => (S)-4-Amino-5-oxopentanoate. Reaction R04109. No gene is listed for this step.
(2) (S)-4-Amino-5-oxopentanoate => 5-Aminolevulinate. Reaction R02272. No gene is listed for this step.
(3) 5-Aminolevulinate => Porphobilinogen. Reaction R00036. No gene is listed for this step.
(4) Porphobilinogen => Hydroxymethylbilane. Reaction R00084 (l(3)02640), as in step 5 of module M00121.
(5) Hydroxymethylbilane => Uroporphyrinogen III. Reaction R03165 (Uros1), as in step 6 of module M00121.
(6) Uroporphyrinogen III => Coproporphyrinogen III. Reaction R03197 (Urod), as in step 7 of module M00121.
(7) Coproporphyrinogen III => Coproporphyrin III. Coproporphyrinogen III + 3 Oxygen <=> Coproporphyrin III + 3 Hydrogen peroxide (R04178, EC 1.3.3.15). Catalysed by protoporphyrinogen/coproporphyrinogen III oxidase: Ppox.
(8) Coproporphyrin III => Fe-coproporphyrin III. Fe-coproporphyrin III + 2 H+ <=> Coproporphyrin III + Fe2+ (R11329, EC 4.99.1.9). Catalysed by protoporphyrin/coproporphyrin ferrochelatase: FeCH.
(9) Fe-coproporphyrin III => Heme. Reaction R11522. No gene is listed for this step.

[Further reactions]
Glycine => 5-Aminolevulinate. Succinyl-CoA + Glycine <=> 5-Aminolevulinate + CoA + CO2 (R00830, EC 2.3.1.37). Catalysed by 5-aminolevulinate synthase: Alas (123655432).
Uroporphyrinogen I => Coproporphyrinogen I. Uroporphyrinogen I <=> Coproporphyrinogen I + 4 CO2 (R04972, EC 4.1.1.37). Catalysed by uroporphyrinogen decarboxylase: Urod.
Heme <=> Biliverdin + Fe2+. Heme + 3 [Reduced NADPH---hemoprotein reductase] + 3 Oxygen <=> Biliverdin + CO + Fe2+ + 3 [Oxidized NADPH---hemoprotein reductase] + 3 H2O (R00311, EC 1.14.14.18). Catalysed by heme oxygenase 2: Ho (123664467).
Fe2+ => Fe3+. Oxygen + 4 Fe2+ + 4 H+ <=> 4 Fe3+ + 2 H2O (R00078, EC 1.16.3.1). Catalysed by ferritin heavy chain: Fer1HCH (123667244); frataxin: fh (123655028).
Biliverdin => Bilirubin. Bilirubin + NAD+ <=> Biliverdin + NADH + H+ (R02391, EC 1.3.1.24). Catalysed by biliverdin reductase / flavin reductase: 123662021.
Bilirubin => Bilirubin beta-diglucuronide. 2 UDP-glucuronate + Bilirubin <=> 2 UDP + Bilirubin beta-diglucuronide (R02389, EC 2.4.1.17). Catalysed by glucuronosyltransferase: 123653457, 123653869, 123655721, 123655726, 123655789, UGT39C1 (123656640), UGT39B1 (123656641), UGT44A1 (123661168), 123661169, 123661745, UGT47A1 (123662036), Ugt2 (123662165), 123664229, 123664230, 123664433, 123664451, 123664452, 123664453, 123664455, 123664456, 123664459, 123664461, 123664526, 123664528, 123664529, 123664595, 123664600, 123664603, 123664604, 123664667, 123664669, 123664703, 123664748, 123666767, 123666875.
Bilirubin beta-diglucuronide => D-Urobilinogen. Bilirubin beta-diglucuronide + 2 H2O + 3 Reduced acceptor <=> D-Urobilinogen + 2 D-Glucuronate + 3 Acceptor (R04979, EC 3.2.1.31). Catalysed by beta-glucuronidase: 123656590.
Biliverdin => Bilirubin. Bilirubin + NADP+ <=> Biliverdin + NADPH + H+ (R02393, EC 1.3.1.24). Catalysed by biliverdin reductase / flavin reductase: 123662021.
Heme => Cytochrome c. Cytochrome c <=> Apocytochrome c + Heme (R02480, EC 4.4.1.17). Catalysed by cytochrome c heme-lyase: Cchl (123654358).
Heme => Heme O. Heme + H2O + trans,trans-Farnesyl diphosphate <=> Heme O + Diphosphate (R07411, EC 2.5.1.141). Catalysed by heme o synthase: Cox10 (123653688).
Heme O => Heme A. Heme O + H2O + 2 Acceptor <=> Heme A + 2 Reduced acceptor (R07412, EC 1.17.99.9). Catalysed by heme a synthase: 123658606.
